Organism: Pseudonocardia benzenivorans CB1190. Proteins placed by automatic annotation (unreviewed entries).

Sub-pathway: L-kynurenine from L-tryptophan
Step 1 of 2: tryptophan 2,3-dioxygenase (EC 1.13.11.11). Genes: kynA (Psed_5079, F4CQ21)
  L-tryptophan + O2 = N-formyl-L-kynurenine [RHEA:24536]

Pathway: L-tryptophan degradation via kynurenine pathway (amino-acid degradation) in Pseudonocardia benzenivorans CB1190.
